dTDP-L-rhamnose biosynthesis

Organism: Anacardium occidentale
Source: CashewCyc enzyme list, placed on PMN pathways by enzyme name (computationally predicted pathway/genome database)

Steps:
1. D-glucopyranose 6-phosphate <=> α-D-glucopyranose 1-phosphate (EC 5.4.2.2; PHOSPHOGLUCMUT-RXN)
   enzyme: phosphoglucomutase, encoded by Anaoc.0255s0001, Anaoc.0003s1983, Anaoc.0002s0157, Anaoc.0003s1970, Anaoc.0011s0634, Anaoc.0016s1259, Anaoc.0010s0252
2. dTTP + α-D-glucopyranose 1-phosphate + H+ => dTDP-α-D-glucose + diphosphate (EC 2.7.7.24; DTDPGLUCOSEPP-RXN)
   no enzyme is linked to this step in the database
3. dTDP-α-D-glucose => H2O + dTDP-4-dehydro-6-deoxy-α-D-glucopyranose (EC 4.2.1.46; DTDPGLUCDEHYDRAT-RXN)
   enzyme: dTDP-glucose 4,6-dehydratase, encoded by Anaoc.0008s1119
4. dTDP-4-dehydro-6-deoxy-α-D-glucopyranose => dTDP-4-dehydro-β-L-rhamnose (EC 5.1.3.13; DTDPDEHYDRHAMEPIM-RXN)
   enzyme: dTDP-4-dehydrorhamnose 3,5-epimerase, encoded by Anaoc.1223s0002, Anaoc.0004s0677, Anaoc.0015s0480
5. dTDP-4-dehydro-β-L-rhamnose + NADPH + H+ => dTDP-β-L-rhamnose + NADP+ (EC 1.1.1.133; DTDPDEHYRHAMREDUCT-RXN)
   no enzyme is linked to this step in the database

Genes (11): Anaoc.0255s0001, Anaoc.0003s1983, Anaoc.0002s0157, Anaoc.0003s1970, Anaoc.0011s0634, Anaoc.0016s1259, Anaoc.0010s0252, Anaoc.0008s1119, Anaoc.1223s0002, Anaoc.0004s0677, Anaoc.0015s0480

Identifier: DTDPRHAMSYN-PWY
Pathway class: dTDP-sugar Biosynthesis
Evidence in the reference record: experimental

Summary (from the reference record of this pathway):
β-L-rhamnopyranose is a deoxysugar that functions as a building block of the glycan component of the lipopolysaccharide present in ECA, the enterobacterial common antigen, and of the O-antigens of many bacterial species [PMID 11114506, 14670712]. L-rhamnose is also a component of the plant cell wall pectic polysaccharides rhamnogalacturonan type I and rhamnogalacturonan type II and is present in diverse plant secondary metabolites including anthocyanins, flavonoids and triterpenoids. L-rhamnose has also been observed in archaebacteria. For example, it is the terminal saccharide of the tetrasaccharide attached to the surface (S)-layer glycoprotein Asn-498 of the halophilic archaeon Haloferax volcanii [PMID 22029420, 24194539, 24831810]. Some bacteria such as the actinomycete Saccharopolyspora spinosa also utilize β-L-rhamnopyranose as a component of secondary metabolites (see spinosyn A biosynthesis for an example) [PMID 11544225] [PMID 19126547]. Like most deoxysugars, β-L-rhamnopyranose is synthesized in the activated form of a nucleotide sugar - dTDP-β-L-rhamnose. However, at least in some plants, such as mung bean (Vigna radiata), both dTDP-β-L-rhamnose and UDP-β-L-rhamnose act as sugar donors for the rhamnosylation of flavonoids [PMID 13864832]. Biosynthesis starts with α-D-glucopyranose 1-phosphate, which is activated by dTTP and converted to dTDP-4-dehydro-6-deoxy-α-D-glucopyranose in two steps. The first enzyme of the pathway, RmlA (RfbA) (EC 2.7.7.24), catalyzes the transfer of a thymidylmonophosphate nucleotide to α-D-glucopyranose 1-phosphate [PMID 11053865]. The second enzyme, RmlB (EC 4.2.1.46), catalyzes the oxidation of the C4 hydroxyl group of the sugar, followed by dehydration [PMID 10666612, 11243820]. These two steps are common in the synthesis of many modified sugars used for O-antigen synthesis (see superpathway of dTDP-glucose-derived O-antigen building blocks biosynthesis). dTDP-4-dehydro-6-deoxy-α-D-glucopyranose is then converted to dTDP-4-dehydro-β-L-rhamnose by the action of RmlC (EC 5.1.3.13) [PMID 10089454, 10802738]. In most organisms this enzyme only participates in β-L-rhamnopyranose production, although in some streptomyces species it also participates in synthesis of dTDP-4-O-demethyl-β-L-noviose (see dTDP-4-O-demethyl-β-L-noviose biosynthesis) [PMID 15752721]. The final enzyme of this pathway, EC 1.1.1.133, dTDP-4-dehydrorhamnose reductase, reduces the carbon at the 4th position, resulting in β-L-rhamnopyranose [PMID 10666586]. The pathway is ubiquitous and highly conserved in both Gram-positive and Gram-negative bacteria. It is also found in plants, fungi, and lower eukaryotes [PMID 27009306]. The last two enzymatic activities (epimerase and reductase) are performed in plants by one bifunctional enzyme, NRS/ER [PMID 15020741].
